LOC106311189 targets (part 1 of 3)
Brassica oleracea, PlantRegMap

Genes with the motif in their promoter (4501):
LOC106317624, LOC106328526, LOC106326203, LOC106318935, LOC106303261, LOC106315406, LOC106294972, LOC106344280, LOC106336064, LOC106327292, LOC106298170, LOC106292882, LOC106315171, LOC106336305, LOC106300319, LOC106318264, LOC106312563, LOC106315943, LOC106342208, LOC106308021, LOC106293128, LOC106296706, LOC106335334, LOC106301374, LOC106308742,
LOC106335354, LOC106335932, LOC106314098, LOC106303805, LOC106298842, LOC106301140, LOC106318955, LOC106308938, LOC106335949, LOC106336655, LOC106315537, LOC106293725, LOC106303921, LOC106313700, LOC106292347, LOC106307222, LOC106295413, LOC106328115, LOC106328046, LOC106341116, LOC106327967, LOC106299931, LOC106332632, LOC106327174, LOC106326526,
LOC106316092, LOC106327684, LOC106314015, LOC106303748, LOC106292258, LOC106327991, LOC106298591, LOC106293071, LOC106321471, LOC106338227, LOC106323093, LOC106300216, LOC106318170, LOC106320718, LOC106333868, LOC106324918, LOC106309120, LOC106302533, LOC106333933, LOC106338082, LOC106309992, LOC106300423, LOC106308942, LOC106313016, LOC106336149,
LOC106324018, LOC106335470, LOC106302349, LOC106304824, LOC106320521, LOC106302361, LOC106324557, LOC106295765, LOC106303705, LOC106299136, LOC106336677, LOC106312817, LOC106327108, LOC106303561, LOC106300739, LOC106293032, LOC106309363, LOC106303231, LOC106334443, LOC106296145, LOC106316742, LOC106316122, LOC106343641, LOC106294460, LOC106301334,
LOC106312286, LOC106293372, TRNAM-CAU, LOC106317371, LOC106330614, LOC106335541, LOC106324577, LOC106313258, LOC106314765, LOC106312848, LOC106319485, LOC106336928, LOC106310185, LOC106309792, TRNAR-UCG, LOC106318631, LOC106326532, LOC106294637, LOC106299484, LOC106323164, LOC106330681, LOC106337901, LOC106326402, LOC106294213, LOC106334458,
LOC106333863, LOC106338470, LOC106342294, LOC106313162, LOC106295454, LOC106328946, LOC106331593, LOC106299571, LOC106321189, LOC106325051, LOC106309899, LOC106330935, LOC106306876, LOC106328753, LOC106320743, LOC106344589, LOC106323564, LOC106293624, LOC106301455, LOC106325505, LOC106319494, LOC106318423, LOC106325872, LOC106305365, LOC106329011,
LOC106310141, LOC106336911, LOC106337808, LOC106304567, LOC106328367, LOC106330440, LOC106309477, LOC106297650, LOC106303859, LOC106342637, LOC106295427, LOC106317935, LOC106306951, LOC106301897, LOC106321535, LOC106315709, LOC106295884, LOC106292249, LOC106315984, LOC106344192, LOC106339437, LOC106314535, LOC106337307, LOC106315000, LOC106306783,
LOC106293938, LOC106332058, LOC106329128, LOC106339673, LOC106344867, LOC106338640, LOC106297545, LOC106336651, LOC106309955, LOC106333652, LOC106299712, LOC106320034, LOC106312358, LOC106336220, LOC106305314, LOC106308090, LOC106295009, LOC106336484, LOC106299163, LOC106312667, LOC106319683, LOC106296788, LOC106325767, LOC106301642, LOC106308708,
LOC106293003, LOC106308694, LOC106330675, LOC106306853, LOC106330692, LOC106341201, LOC106315885, LOC106304004, LOC106320326, LOC106309255, LOC106303376, LOC106343858, LOC106341601, LOC106309495, LOC106296633, LOC106331156, LOC106318239, LOC106324262, LOC106304151, LOC106317655, LOC106337072, LOC106344895, LOC106342407, LOC106302927, LOC106320516,
LOC106332940, LOC106311868, LOC106297768, LOC106311613, LOC106302590, LOC106342096, LOC106333672, LOC106344583, LOC106328693, LOC106317213, LOC106329089, LOC106332562, LOC106337897, LOC106307127, LOC106302945, LOC106297700, LOC106295184, LOC106313229, LOC106338037, LOC106342745, LOC106304813, LOC106333054, LOC106311826, LOC106325182, LOC106317743,
LOC106309229, LOC106342132, LOC106327371, LOC106339520, LOC106343328, LOC106298730, LOC106332981, LOC106326350, LOC106309639, LOC106315320, LOC106333002, LOC106304689, LOC106331538, LOC106331620, LOC106301982, LOC106308487, LOC106314764, LOC106344932, LOC106328309, LOC106313009, LOC106316763, LOC106313147, LOC106292444, LOC106321262, LOC106329842,
LOC106299595, LOC106296965, LOC106343715, LOC106308760, LOC106295361, LOC106293478, LOC106293654, nad9, LOC106322746, LOC106334916, LOC106296580, LOC106334014, LOC106339519, LOC106315547, LOC106295081, LOC106332320, LOC106312559, LOC106308046, LOC106295391, LOC106321390, LOC106298249, LOC106318319, LOC106340702, LOC106316052, LOC106344019,
LOC106323552, LOC106324347, LOC106336913, LOC106324503, LOC106342603, LOC106341823, LOC106308128, LOC106311561, LOC106297474, LOC106303619, LOC106338846, LOC106336825, LOC106318156, LOC106320402, LOC106333547, LOC106321901, LOC106318932, LOC106340328, LOC106338086, LOC106307302, LOC106319816, LOC106307790, LOC106296269, LOC106298167, LOC106342009,
LOC106308108, LOC106334491, LOC106301958, LOC106330283, LOC106343698, LOC106341814, LOC106335721, LOC106297010, TRNAF-GAA, LOC106344980, LOC106320346, LOC106318680, LOC106293528, LOC106315811, LOC106312079, LOC106326301, LOC106324752, LOC106296491, LOC106331388, TRNAS-UGA, LOC106326972, LOC106341344, LOC106317487, LOC106296116, LOC106337409,
LOC106309540, LOC106329518, LOC106340679, orf100b, LOC106338746, LOC106308079, LOC106315727, TRNAL-CAA, LOC106317773, LOC106333753, LOC106343872, LOC106325680, LOC106295513, LOC106338768, LOC106300076, LOC106329253, LOC106294698, LOC106293902, LOC106293368, LOC106316221, LOC106313114, LOC106333247, LOC106316078, LOC106312201, LOC106304850,
LOC106295282, LOC106328178, LOC106316057, LOC106304766, LOC106312289, LOC106337054, TRNAS-AGA, LOC106315229, LOC106326369, LOC106297349, LOC106340652, LOC106297767, LOC106326459, LOC106294784, LOC106340820, LOC106308020, LOC106334798, LOC106297997, LOC106328365, LOC106293855, LOC106292563, LOC106333696, LOC106329913, LOC106314392, LOC106318516,
LOC106308510, LOC106328790, LOC106327769, LOC106331598, LOC106297331, LOC106344407, LOC106296875, LOC106296318, LOC106329563, TRNAL-AAG, LOC106329306, LOC106313809, LOC106319051, LOC106299042, LOC106320566, LOC106318410, LOC106315952, LOC106342236, LOC106335951, LOC106308101, LOC106341933, LOC106321106, LOC106309603, LOC106326494, LOC106293296,
LOC106336129, LOC106318354, LOC106336034, LOC106330937, LOC106302982, LOC106327631, LOC106300187, LOC106327366, LOC106332853, LOC106343657, LOC106297589, LOC106336394, LOC106344164, LOC106342170, LOC106318979, LOC106300121, LOC106322544, LOC106320664, LOC106310126, LOC106340959, LOC106293208, LOC106320410, LOC106297099, LOC106305750, LOC106313521,
LOC106304251, LOC106341783, LOC106310016, LOC106324671, LOC106294593, LOC106336513, LOC106292405, LOC106319464, LOC106333795, LOC106302403, LOC106304091, LOC106295429, LOC106322231, LOC106330950, LOC106295160, LOC106292990, LOC106320785, LOC106295240, LOC106317735, LOC106329574, LOC106329283, LOC106314574, LOC106302833, LOC106330447, LOC106317977,
LOC106312220, LOC106303976, LOC106313426, LOC106343120, LOC106293810, LOC106340104, LOC106335923, LOC106309431, LOC106318422, LOC106335432, LOC106330265, LOC106298237, LOC106317008, LOC106304176, LOC106311520, LOC106339067, LOC106307571, LOC106320215, LOC106309481, LOC106323169, LOC106304063, LOC106294957, LOC106334309, LOC106328437, LOC106304941,
LOC106329038, LOC106330461, LOC106320888, LOC106315963, LOC106337298, LOC106300862, LOC106293388, LOC106313633, LOC106339682, LOC106303323, LOC106332820, LOC106320962, LOC106315585, LOC106333502, LOC106336016, LOC106309022, LOC106332140, LOC106303447, LOC106295971, LOC106331327, LOC106324746, LOC106299848, LOC106309669, LOC106307165, TRNAE-CUC,
LOC106307612, LOC106323271, LOC106341802, LOC106293488, LOC106319680, LOC106305029, LOC106343164, LOC106311246, LOC106329297, LOC106327858, LOC106300023, LOC106313777, LOC106327808, LOC106318314, LOC106295892, LOC106319801, LOC106306759, LOC106327949, LOC106306252, LOC106329453, LOC106336504, LOC106300444, LOC106327517, LOC106339337, LOC106344946,
LOC106332497, LOC106339737, LOC106305998, LOC106314923, LOC106325121, LOC106305714, LOC106303145, LOC106331029, LOC106307643, LOC106301825, LOC106342005, LOC106338384, LOC106338940, LOC106331147, LOC106295634, LOC106344278, LOC106301602, LOC106315100, LOC106309600, LOC106334489, LOC106296548, LOC106318999, LOC106310399, LOC106302569, LOC106327341,
LOC106308420, LOC106340306, LOC106303776, LOC106306105, LOC106301539, LOC106342488, LOC106333951, LOC106306238, LOC106294533, LOC106296691, LOC106340899, LOC106337811, LOC106298773, LOC106292338, LOC106313392, LOC106307731, LOC106308459, LOC106311205, LOC106308733, LOC106293729, LOC106295870, LOC106311253, LOC106341252, LOC106336338, LOC106292196,
LOC106296252, LOC106312414, LOC106334578, LOC106328385, LOC106330865, LOC106342587, LOC106339025, LOC106334483, LOC106295569, LOC106301113, LOC106298905, LOC106328552, LOC106336313, LOC106344452, LOC106305963, LOC106323237, LOC106301452, LOC106327554, LOC106311044, LOC106332248, LOC106323713, LOC106308850, LOC106302693, LOC106335297, LOC106311577,
LOC106298841, LOC106320416, LOC106324550, LOC106296587, LOC106326026, LOC106324400, LOC106307871, LOC106297575, LOC106320686, LOC106338900, LOC106337302, LOC106332674, LOC106302099, LOC106322269, LOC106322378, LOC106315502, LOC106333779, LOC106320842, LOC106314363, LOC106309080, LOC106322705, LOC106303875, LOC106329470, LOC106307118, LOC106295649,
LOC106292478, LOC106311982, LOC106312635, LOC106333658, LOC106304032, LOC106312809, LOC106303311, LOC106323927, LOC106323295, LOC106330774, LOC106293072, LOC106321875, LOC106319426, LOC106327955, LOC106298618, LOC106323154, LOC106315302, LOC106319755, LOC106300089, LOC106300036, LOC106337324, LOC106325605, LOC106342498, LOC106326921, LOC106339544,
LOC106329972, LOC106329628, LOC106293384, LOC106342411, LOC106294098, LOC106318521, LOC106328846, LOC106308005, LOC106297391, LOC106339469, LOC106315977, LOC106298981, LOC106323817, LOC106340939, LOC106308645, LOC106301161, LOC106304182, LOC106308728, LOC106337447, LOC106329161, LOC106319883, LOC106304646, LOC106323256, LOC106310610, LOC106337967,
LOC106306509, LOC106297352, LOC106323683, LOC106338555, LOC106298064, LOC106306153, LOC106313664, LOC106301349, LOC106301131, LOC106319754, LOC106307266, LOC106309531, LOC106332583, LOC106331276, LOC106303181, LOC106341741, LOC106307301, LOC106318636, LOC106332776, LOC106304313, LOC106327489, LOC106315401, LOC106323991, LOC106334712, LOC106292705,
LOC106340543, LOC106309596, LOC106330086, LOC106326943, LOC106297132, LOC106320539, LOC106301514, LOC106298194, LOC106342052, LOC106328587, LOC106328124, LOC106295987, LOC106309671, LOC106334759, LOC106331500, LOC106299099, LOC106300111, LOC106315821, LOC106294662, LOC106343976, LOC106309348, LOC106314422, LOC106342209, LOC106331255, LOC106326480,
LOC106316726, LOC106330784, LOC106344811, LOC106338282, LOC106335082, LOC106321148, LOC106292564, LOC106326815, LOC106302694, LOC106308091, LOC106312284, LOC106314876, LOC106301501, LOC106337019, LOC106324358, LOC106323870, LOC106311741, LOC106300511, LOC106311858, LOC106340198, LOC106302679, LOC106306975, LOC106322737, LOC106313597, LOC106300338,
LOC106293723, LOC106323594, LOC106324525, LOC106293463, LOC106316284, LOC106312130, LOC106336075, LOC106317718, LOC106327465, LOC106306815, LOC106342997, LOC106298204, LOC106329773, LOC106295857, LOC106337947, LOC106329949, LOC106325708, LOC106299994, LOC106327945, LOC106311234, LOC106314933, LOC106315482, LOC106315729, LOC106329755, LOC106321774,
LOC106337835, LOC106307096, LOC106336838, LOC106336048, LOC106326848, LOC106326650, LOC106305636, LOC106307306, LOC106313381, LOC106336125, LOC106309879, LOC106338805, LOC106328922, LOC106305685, LOC106328189, LOC106322690, LOC106343330, LOC106312221, LOC106337877, LOC106313415, LOC106314007, LOC106312560, LOC106336459, LOC106295717, LOC106338092,
LOC106306386, LOC106319923, LOC106337610, LOC106333355, LOC106335777, LOC106294587, LOC106311500, LOC106332206, LOC106317017, LOC106318245, LOC106341980, LOC106341723, LOC106299957, LOC106312802, LOC106320108, LOC106303258, LOC106309713, LOC106310593, TRNAK-UUU, LOC106329737, LOC106315373, LOC106330162, LOC106335017, LOC106323199, LOC106313634,
TRNAT-AGU, LOC106328308, LOC106305796, LOC106335248, LOC106336970, LOC106302997, LOC106341773, LOC106316716, LOC106321247, LOC106313350, LOC106307653, LOC106325414, LOC106300277, LOC106328107, LOC106304708, LOC106327186, LOC106309476, LOC106309852, LOC106325368, LOC106306208, LOC106319087, LOC106318986, LOC106317828, LOC106299709, LOC106338618,
LOC106329853, LOC106335895, LOC106335501, LOC106334354, LOC106293358, LOC106307016, LOC106310152, LOC106329883, LOC106338850, LOC106317482, LOC106308922, LOC106334126, LOC106320768, LOC106317099, LOC106300305, LOC106325736, LOC106317087, LOC106325851, LOC106335087, LOC106307883, LOC106342634, LOC106342378, LOC106339531, LOC106313975, LOC106292581,
LOC106303774, LOC106332643, LOC106292929, LOC106322679, LOC106324603, LOC106321310, LOC106306239, LOC106340835, LOC106319691, LOC106323330, LOC106338565, LOC106340207, LOC106337855, LOC106329068, LOC106292885, LOC106324895, LOC106294292, LOC106314484, LOC106297766, LOC106341315, LOC106342112, LOC106309934, LOC106338067, LOC106292921, LOC106342679,
LOC106341844, LOC106318284, LOC106340273, LOC106300326, LOC106343806, LOC106332660, TRNAG-CCC, LOC106335389, LOC106304768, LOC106297002, LOC106320960, LOC106342015, LOC106315398, LOC106296934, LOC106323790, LOC106320644, LOC106302748, LOC106313564, LOC106326557, LOC106306123, LOC106317259, LOC106342902, LOC106325544, LOC106325337, LOC106307767,
LOC106328050, LOC106295711, LOC106335428, LOC106338915, LOC106334138, LOC106303030, LOC106309924, LOC106295912, LOC106340661, LOC106330348, LOC106330687, LOC106333629, LOC106343882, LOC106343427, LOC106302314, LOC106295123, LOC106304034, LOC106334147, LOC106334803, LOC106318564, LOC106313298, LOC106305902, LOC106308514, LOC106341713, LOC106339803,
LOC106331966, LOC106303862, LOC106312659, LOC106303240, LOC106332030, LOC106292433, LOC106323680, LOC106322354, LOC106293076, LOC106329798, LOC106328759, LOC106315507, LOC106297542, LOC106333437, LOC106315921, LOC106318228, LOC106340604, LOC106326614, LOC106308209, LOC106337927, LOC106303344, LOC106310916, LOC106322578, LOC106319156, LOC106337486,
LOC106294853, LOC106323791, LOC106295381, LOC106324160, LOC106333804, LOC106315818, LOC106322555, LOC106302931, LOC106309466, LOC106344850, LOC106321860, LOC106293563, LOC106339336, LOC106322025, LOC106305438, LOC106345077, LOC106300029, LOC106293000, LOC106299790, LOC106313424, LOC106339791, LOC106329481, LOC106319610, LOC106324452, LOC106318898,
LOC106341732, LOC106295207, LOC106316033, LOC106292863, LOC106345083, LOC106343510, LOC106292806, LOC106325408, LOC106320264, LOC106293793, LOC106316094, LOC106296682, LOC106303954, LOC106336478, LOC106329696, LOC106293308, LOC106314338, LOC106328631, LOC106336315, LOC106344538, LOC106337839, LOC106313963, LOC106301826, LOC106310507, LOC106319062,
LOC106300882, LOC106297686, LOC106337691, LOC106314147, LOC106298954, LOC106318214, LOC106322534, LOC106342985, LOC106296856, LOC106323491, LOC106311755, LOC106298719, LOC106292519, LOC106313218, LOC106329994, LOC106337579, LOC106314208, LOC106328750, LOC106305740, LOC106295849, LOC106344383, LOC106302634, LOC106300808, LOC106299105, LOC106341343,
LOC106319071, LOC106319443, LOC106320241, LOC106302998, LOC106304821, LOC106312110, LOC106294919, LOC106334214, LOC106342894, LOC106322914, LOC106326844, LOC106336099, LOC106293775, LOC106314863, LOC106342376, LOC106332901, LOC106312375, LOC106331264, LOC106319932, LOC106312581, LOC106322588, LOC106293105, LOC106295744, LOC106338851, LOC106328140,
LOC106305669, LOC106341988, LOC106300457, LOC106311481, LOC106329684, LOC106342383, LOC106327025, LOC106337891, LOC106320944, LOC106328914, LOC106329519, LOC106331835, LOC106307087, LOC106307480, LOC106296333, LOC106298401, LOC106312251, LOC106310319, LOC106317183, LOC106319001, LOC106297003, LOC106306730, LOC106324479, LOC106321193, LOC106301581,
LOC106330592, LOC106294520, LOC106333744, LOC106296489, LOC106332990, LOC106333337, LOC106320302, LOC106296869, LOC106324045, LOC106325443, LOC106344922, LOC106318720, LOC106332361, LOC106315803, LOC106341950, LOC106343757, LOC106328191, LOC106326880, TRNAI-AAU, LOC106295668, LOC106334295, TRNAV-AAC, LOC106327498, LOC106304303, LOC106328960,
LOC106295384, LOC106294755, LOC106341438, LOC106342064, LOC106327778, LOC106302539, LOC106319928, LOC106298783, LOC106337504, LOC106330961, LOC106340080, LOC106295212, LOC106328492, LOC106292756, LOC106331182, LOC106329329, LOC106314547, LOC106308604, LOC106319896, LOC106319157, LOC106296080, LOC106324010, LOC106341048, LOC106294620, LOC106300223,
LOC106339488, LOC106330747, LOC106341222, LOC106310793, LOC106327811, LOC106313486, LOC106341098, LOC106315272, LOC106333566, LOC106308933, LOC106311286, LOC106330649, LOC106332342, LOC106344194, LOC106295329, LOC106312615, LOC106304183, LOC106297381, LOC106335672, LOC106314633, LOC106305082, LOC106331083, LOC106324412, LOC106334608, LOC106324388,
LOC106317742, LOC106334278, LOC106324033, LOC106306605, LOC106331917, LOC106298053, LOC106293371, LOC106314207, LOC106292822, LOC106334260, LOC106303615, LOC106330290, LOC106340727, LOC106341945, LOC106296729, LOC106319319, LOC106300540, LOC106296552, LOC106308767, LOC106299131, LOC106315352, LOC106323690, LOC106306044, LOC106304190, LOC106317042,
LOC106318125, LOC106329285, LOC106307948, LOC106295738, LOC106302077, LOC106295655, LOC106304739, LOC106339851, LOC106313738, LOC106302914, LOC106295593, LOC106343213, LOC106307370, LOC106299329, LOC106344756, LOC106330093, LOC106331331, LOC106334100, LOC106301717, LOC106294928, LOC106294491, LOC106297716, LOC106326671, LOC106315335, LOC106324811,
LOC106318276, LOC106306206, LOC106301342, LOC106300947, LOC106332306, LOC106329000, LOC106301346, LOC106330655, LOC106325630, LOC106292212, LOC106300364, LOC106320055, LOC106323724, LOC106300580, LOC106306180, LOC106334624, LOC106321132, LOC106338274, LOC106340497, LOC106315897, LOC106342257, LOC106297702, LOC106323439, LOC106314804, LOC106308753,
LOC106304033, LOC106307631, LOC106298477, LOC106336218, LOC106310493, LOC106308216, LOC106312822, LOC106315608, LOC106331745, LOC106315174, LOC106295147, LOC106321257, LOC106297014, LOC106339435, LOC106307882, LOC106292781, LOC106337202, LOC106297036, LOC106311412, LOC106343695, LOC106308337, LOC106334152, LOC106334181, LOC106310148, LOC106303772,
LOC106344213, LOC106320037, LOC106304861, LOC106343388, LOC106296015, LOC106343991, LOC106294283, LOC106311388, LOC106337275, LOC106339658, LOC106321012, LOC106307129, LOC106333984, LOC106299563, LOC106306945, LOC106320786, LOC106301949, LOC106318787, LOC106301711, LOC106296064, LOC106344185, LOC106327637, LOC106299420, LOC106315042, LOC106302949,
LOC106330932, LOC106302848, LOC106323459, LOC106293573, LOC106309936, LOC106334249, LOC106297354, LOC106318584, LOC106342190, LOC106316396, LOC106301891, LOC106307565, LOC106322088, LOC106334300, LOC106310856, LOC106334784, LOC106338366, LOC106326999, LOC106330361, LOC106301231, LOC106317890, LOC106304558, LOC106325068, LOC106345057, LOC106344774,
LOC106301921, LOC106320980, LOC106333825, LOC106334282, LOC106323025, LOC106335347, LOC106328265, LOC106301873, LOC106340936, LOC106324402, LOC106316880, LOC106312971, LOC106335150, LOC106307490, LOC106303351, LOC106320920, LOC106322115, LOC106344466, LOC106334566, TRNAS-CGA, LOC106301147, LOC106308513, LOC106343982, LOC106314026, LOC106318650,
LOC106331596, LOC106317636, LOC106334134, LOC106303284, LOC106331487, LOC106317279, LOC106298551, LOC106308739, LOC106306793, LOC106320226, LOC106313297, LOC106329516, LOC106329827, LOC106332250, LOC106309394, LOC106294180, LOC106340641, LOC106331875, LOC106337010, LOC106341218, LOC106334104, LOC106326814, LOC106344491, LOC106337852, LOC106296412,
LOC106344998, LOC106311364, LOC106309627, LOC106309187, LOC106293870, LOC106293941, LOC106301467, LOC106333060, LOC106336618, LOC106309570, LOC106293046, LOC106301166, LOC106331555, LOC106305637, LOC106312030, LOC106311702, LOC106325187, LOC106304698, LOC106338395, LOC106331260, LOC106306808, LOC106294657, LOC106306913, LOC106334588, LOC106328402,
LOC106329700, LOC106337477, LOC106304259, LOC106340183, LOC106312210, LOC106295464, LOC106343182, LOC106297653, LOC106292404, LOC106329697, LOC106330759, LOC106293174, LOC106299924, LOC106320645, LOC106311926, LOC106311062, LOC106316822, LOC106292659, LOC106310156, LOC106312584, LOC106325138, LOC106308313, LOC106341186, LOC106300761, LOC106321980,
LOC106295712, LOC106319229, LOC106311377, LOC106341957, LOC106311567, LOC106308011, LOC106314770, LOC106296425, LOC106295510, LOC106300609, LOC106298169, LOC106304725, LOC106338398, LOC106296725, LOC106327024, LOC106327242, LOC106333767, LOC106312978, LOC106326585, LOC106334140, LOC106329030, LOC106321086, LOC106334721, LOC106319612, LOC106331122,
LOC106298074, LOC106302510, LOC106344353, LOC106299417, LOC106342814, LOC106297550, LOC106292511, LOC106296399, LOC106321192, LOC106292647, LOC106319461, LOC106295871, LOC106294135, LOC106339197, LOC106305957, LOC106299784, LOC106342184, LOC106331369, LOC106342099, LOC106312891, LOC106335456, LOC106323926, LOC106298318, LOC106313083, LOC106344006
